Organism: Amborella trichopoda
Source: MapMan bin assignment (PLAZA 5.0)

Alpha (4):
ATR0661G021, ATR0564G394, ATR0064G030, ATR1120G063

Beta (5):
ATR0665G638, ATR0680G407, ATR0706G226, ATR0723G058, ATR0730G130

MapMan bin: Carbohydrate metabolism > starch metabolism > degradation > hydrolysis and phosphorolysis > amylase activities
Identifier: 3.2.3.3.1
Parent bin: Carbohydrate metabolism > starch metabolism > degradation > hydrolysis and phosphorolysis
Child terms with annotated genes: Carbohydrate metabolism > starch metabolism > degradation > hydrolysis and phosphorolysis > amylase activities > alpha amylase (4); Carbohydrate metabolism > starch metabolism > degradation > hydrolysis and phosphorolysis > amylase activities > beta amylase (5)
